D-ribose degradation in Aquisalibacillus elongatus

Class: Carbohydrate metabolism. Proteins placed by automatic annotation (unreviewed entries).

Sub-pathway: D-ribose 5-phosphate from beta-D-ribopyranose
Step 2 of 2: ribokinase (EC 2.7.1.15). Genes: rbsK (EDC24_2191, A0A3N5B9Q1)
  D-ribose + ATP = D-ribose 5-phosphate + ADP + H(+) [RHEA:13697]

Not placed at a step:
Member: deoxyribokinase (EC 2.7.1.229); tagatose-6-phosphate kinase (EC 2.7.1.144). Genes: deoK (EDC24_1436, A0A3N5CBL3)
  2-deoxy-D-ribose + ATP = 2-deoxy-D-ribose 5-phosphate + ADP + H(+) [RHEA:30871]
  D-tagatofuranose 6-phosphate + ATP = D-tagatofuranose 1,6-bisphosphate + ADP + H(+) [RHEA:12420]
